Pathway: Propanoate metabolism - Spirosoma linguale
KEGG pathway sli00640
Organism: Spirosoma linguale (Prokaryotes > Bacteria > Bacteroidota > Spirosoma)
Projected from a reference pathway through KEGG orthologs, so not all of it need apply to this organism.
Class: Metabolism > Carbohydrate metabolism

## Propanoyl-CoA metabolism, propanoyl-CoA => succinyl-CoA (module M00741, partly present)
(1) Propanoyl-CoA => (S)-Methylmalonyl-CoA. ATP + Propanoyl-CoA + HCO3- <=> ADP + Orthophosphate + (S)-Methylmalonyl-CoA (R01859, EC 6.4.1.3). Catalysed by propionyl-CoA carboxylase beta subunit: Slin_1632.
(2) (S)-Methylmalonyl-CoA <=> (R)-Methylmalonyl-CoA. (R)-Methylmalonyl-CoA <=> (S)-Methylmalonyl-CoA (R02765, EC 5.1.99.1). Catalysed by methylmalonyl-CoA/ethylmalonyl-CoA epimerase: Slin_5823.
(3) (R)-Methylmalonyl-CoA <=> Succinyl-CoA (R00833, EC 5.4.99.2). Catalysed by methylmalonyl-CoA mutase: Slin_6640, Slin_6641.

## Further reactions
* Propenoyl-CoA <=> 3-Hydroxypropionyl-CoA. 3-Hydroxypropionyl-CoA <=> Propenoyl-CoA + H2O (R03045, EC 4.2.1.17). Catalysed by 3-hydroxyacyl-CoA dehydrogenase / enoyl-CoA hydratase / 3-hydroxybutyryl-CoA epimerase: Slin_6109.
* (Z)-But-2-ene-1,2,3-tricarboxylate <=> (2S,3R)-3-Hydroxybutane-1,2,3-tricarboxylate. (2S,3R)-3-Hydroxybutane-1,2,3-tricarboxylate <=> (Z)-But-2-ene-1,2,3-tricarboxylate + H2O (R04425, EC 4.2.1.99). Catalysed by aconitate hydratase A / 2-methylisocitrate dehydratase: Slin_2025.
* Propanoyl-CoA <=> Propionyladenylate. Propionyladenylate + CoA <=> AMP + Propanoyl-CoA (R00926, EC 6.2.1.1, 6.2.1.17). Catalysed by acetyl-CoA synthetase: Slin_2042, Slin_2894; propionyl-CoA synthetase: Slin_2043.
* Propionyladenylate <=> Propanoate. ATP + Propanoate <=> Diphosphate + Propionyladenylate (R01354, EC 6.2.1.1, 6.2.1.17). Catalysed by acetyl-CoA synthetase: Slin_2042, Slin_2894; propionyl-CoA synthetase: Slin_2043.
* Enzyme N6-(dihydrolipoyl)lysine => Enzyme N6-(lipoyl)lysine. Enzyme N6-(dihydrolipoyl)lysine + NAD+ <=> Enzyme N6-(lipoyl)lysine + NADH + H+ (R07618, EC 1.8.1.4). Catalysed by dihydrolipoyl dehydrogenase: Slin_5752, Slin_6035.
* Acetyl-CoA => Malonyl-CoA. ATP + Acetyl-CoA + HCO3- <=> ADP + Orthophosphate + Malonyl-CoA (R00742, EC 6.4.1.2). Catalysed by acetyl-CoA carboxylase, biotin carboxylase subunit: Slin_5245; acetyl-CoA carboxylase carboxyl transferase subunit alpha: Slin_2715; acetyl-CoA carboxylase carboxyl transferase subunit beta: Slin_4392; acetyl-CoA carboxylase biotin carboxyl carrier protein: Slin_5246.
* Succinate <=> Succinyl-CoA. ATP + Succinate + CoA <=> ADP + Orthophosphate + Succinyl-CoA (R00405, EC 6.2.1.5). Catalysed by succinyl-CoA synthetase alpha subunit: Slin_3229; succinyl-CoA synthetase beta subunit: Slin_0981.
* Methylglyoxal => Hydroxyacetone. Methylglyoxal + NADH + H+ <=> Hydroxyacetone + NAD+ (R10718, EC 1.1.1.-). Catalysed by methylglyoxal reductase: Slin_4718.
